Phenylalanine metabolism in Mycobacterium simulans
Subsystem of 627089.4 (emmamglass/ProbioticsAndWomensHealth), a genome-scale metabolic model of Mycobacterium simulans. It holds 30 reactions and 101 genes.
The model file names no subsystems; reactions are grouped by the subsystem or pathway that their identifiers have in BiGG, VMH, KEGG or MetaCyc, so a group may be only a fragment of its pathway.
Gene identifiers with a prefix, such as aalg:AREALGSMS7_02917, appear to be sequence matches in KEGG and can belong to other species.

1. 3-oxo-5,6-dehydrosuberyl-CoA thiolase (rxn38535_c), EC 2.3.1.16
   (5Z)-7-carboxy-3-oxohept-5-enoyl-CoA + CoA <=> Acetyl-CoA + 5-Carboxy-2-pentenoyl-CoA  (cytosol)
   Genes: aalg:AREALGSMS7_02917 or mee:DA075_29075 or ams:AMIS_25570 or psuu:Psuf_001480 or nfa:NFA_41970 or mfj:MFLOJ_50700 or aoi:AORI_2881

2. Succinyl-CoA:acetyl-CoA C-acyltransferase (rxn00598_c), EC 2.3.1.-, 2.3.1.16, 2.3.1.174
   Acetyl-CoA + Succinyl-CoA <=> 3-Oxoadipyl-CoA + CoA  (cytosol)
   Genes: mchi:AN480_21285 or mpa:MAP_2646c or mkn:MKAN_09965 or mit:OCO_07240 or mcz:BN45_51178

3. 3-Hydroxyadipyl-Coa Dehydrogenase (rxn37809_c), EC 1.1.1.157, 1.1.1.35
   NAD + (3S)-3-Hydroxyadipyl-CoA <=> NADH + H+ + 3-Oxoadipyl-CoA  (cytosol)
   Genes: mtu:Rv1715 or mhad:B586_05760 or mmi:MMAR_0793

4. Acetaldehyde Dehydrogenase (Acetylating) (rxn32711_c), EC 1.2.1.10
   NAD + CoA + Acetaldehyde <=> NADH + Acetyl-CoA + H+  (cytosol)
   Genes: mnv:MNVI_12170

5. 2,3-Dehydroadipyl-Coa Hydratase (rxn37816_c), EC 4.2.1.17
   (3S)-3-Hydroxyadipyl-CoA <=> H2O + 5-Carboxy-2-pentenoyl-CoA  (cytosol)
   Genes: mtg:MRGA327_17340 or mhad:B586_03625 or dex:HWD60_13890 or mit:OCO_27860 or sdf:ACG33_12435 or mkn:MKAN_16625 or mkn:MKAN_07455 or fal:FRAAL4766 or mkn:MKAN_09340 or mxe:MYXE_40140 or mnv:MNVI_41780 or mmi:MMAR_4758 or mpa:MAP_1486c or mnv:MNVI_45510 or mav:MAV_3307 or mcx:BN42_20789 or mtu:Rv0456c or mhad:B586_12445 or myo:OEM_14500 or mcz:BN45_51058 or mkn:MKAN_10305 or mhad:B586_05760 or mavi:RC58_16325 or mfj:MFLOJ_26370 or mcv:BN43_30205 or stri:C7M71_000520 or mcht:MCHIJ_42380 or mmi:MMAR_1002 or mfj:MFLOJ_41210 or mmae:MMARE11_48490 or mhad:B586_08640 or mli:MULP_04610 or mkn:MKAN_09930 or mkn:MKAN_08175 or mtu:Rv2831 or mcx:BN42_90296 or myo:OEM_37940

6. 2-(1,2-Epoxy-1,2-Dihydrophenyl)Acetyl-Coa Isomerase (rxn16678_c), EC 5.3.3.18
   2-Oxepin-2(3H)-ylideneacetyl-CoA => 2-(1,2-Epoxy-1,2-dihydrophenyl)acetyl-CoA  (cytosol)
   Genes: aalg:AREALGSMS7_02917 or mee:DA075_29075 or ams:AMIS_25570 or psuu:Psuf_001480 or nfa:NFA_41970 or mfj:MFLOJ_50700 or aoi:AORI_2881

7. Phenylalanine Transaminase (rxn38254_c), EC 2.6.1.1, 2.6.1.5, 2.6.1.57
   Phenylpyruvate + L-Glutamate <=> L-Phenylalanine + 2-Oxoglutarate  (cytosol)
   Genes: dmr:Deima_3079 or mhad:B586_12790 or mid:MIP_03104 or mhad:B586_18525 or mti:MRGA423_23770

8. L-Phenylalanine:Oxygen Oxidoreductase (Decarboxylating) (rxn32630_c), EC 1.11.1.21, 1.11.1.7, 1.13.12.9
   O2 + L-Phenylalanine => H2O + CO2 + 2-Phenylacetamide  (cytosol)
   Genes: mkn:MKAN_01265

9. 2-phenylacetamide amidohydrolase (rxn32389_c), EC 3.5.1.4
   2-Phenylacetamide + H2O + H+ <=> NH3 + PACT  (cytosol)
   Genes: mcx:BN42_40883 or mtu:Rv2363 or lagg:B0E33_10030 or mnv:MNVI_08360 or mshg:MSG_04336 or mkn:MKAN_06715

10. Phenylacetate-Coa Ligase (rxn30045_c), EC 6.2.1.30
   PACT + ATP + CoA => Phenylacetyl-CoA + PPi + AMP + 2 H+  (cytosol)
   Genes: dwd:DSCW_47150 or ccro:CMC5_017730 or sacg:FDZ84_16340

11. Phenylacetyl-Coa:Oxygen Oxidoreductase (1,2-Epoxidizing) (rxn16679_c), EC 1.14.13.149
   NADPH + O2 + H+ + Phenylacetyl-CoA => H2O + NADP + 2-(1,2-Epoxy-1,2-dihydrophenyl)acetyl-CoA  (cytosol)
   Genes: ccro:CMC5_083220 or siw:GH266_22775 or npn:JI59_20045 or kqi:F1D05_35305 or dsw:QR90_10495

12. R09840 (rxn16681_c), EC 3.1.2.-
   H2O + Phenylacetyl-CoA => 2-phenylacetate + CoA + H+  (cytosol)
   Genes: mye:AB431_00465 or deu:DBW_2245

13. phenylacetyl-CoA:quinone oxidoreductase (rxn04999_c), EC 1.17.5.1
   H2O + 2 Chinone + Phenylacetyl-CoA <=> Phenylglyoxylyl-CoA + 2 Quinol  (cytosol)
   Genes: azd:CDA09_15515

14. phenylglyoxylyl-CoA hydrolase (rxn05047_c), EC 3.1.2.25
   H2O + Phenylglyoxylyl-CoA => Benzoylformate + CoA + H+  (cytosol)
   Genes: azd:CDA09_15515

15. 3-(3-Hydroxyphenyl)Propanoate,Nadh:Oxygen Oxidoreductase (2-Hydroxylating) (rxn04601_c), EC 1.14.13.127
   Dihydro-3-coumaric acid + NADH + O2 + H+ => 2,3-Dihydroxyphenylpropanoate + H2O + NAD  (cytosol)
   Genes: blat:WK25_04855 or bgl:bglu_1g08560 or acry:AC20117_04480 or mkn:MKAN_10220 or roo:G5S37_12710

16. 2,3-dihydroxypheylpropionate 1,2-dioxygenase (rxn03038_c), EC 1.13.11.16
   O2 + 2,3-Dihydroxyphenylpropanoate => H+ + 2-Hydroxy-6-oxonona-2,4-diene-1,9-dioate  (cytosol)
   Genes: mkn:MKAN_10215

17. 2-Hydroxy-6-Oxonona-2,4-Diene-1,9-Dioate Succinylhydrolase (rxn01895_c), EC 3.7.1.-, 3.7.1.14
   2-Hydroxy-6-oxonona-2,4-diene-1,9-dioate + H2O => Succinate + H+ + Oxopent-4-enoate  (cytosol)
   Genes: lpil:LIP_0242 or mkn:MKAN_10225 or mxe:MYXE_10990 or tcu:Tcur_3522

18. 2-oxopent-4-enoate hydratase (rxn01893_c), EC 4.2.1.80
   Oxopent-4-enoate + H2O <=> 4-Hydroxy-2-oxovalerate  (cytosol)
   Genes: mshg:MSG_04521

19. 4-Hydroxy-2-Oxopentanoate Pyruvate-Lyase (Acetaldehyde-Forming) (rxn00540_c), EC 4.1.3.39
   Pyruvate + Acetaldehyde <=> 4-Hydroxy-2-oxovalerate  (cytosol)
   Genes: mkn:MKAN_11835 or mcx:BN42_50147

20. (2E)-3-(3-Hydroxyphenyl)Prop-2-Enoate,Nadh:Oxygen Oxidoreductase (2-Hydroxylating) (rxn04602_c), EC 1.14.13.127
   3-Coumaric acid + NADH + O2 + H+ => 2,3-dihydroxicinnamic acid + H2O + NAD  (cytosol)
   Genes: blat:WK25_04855 or bgl:bglu_1g08560 or acry:AC20117_04480 or mkn:MKAN_10220 or roo:G5S37_12710

21. 2,3-dihydroxycinnamate 1,2-dioxygenase (rxn04603_c), EC 1.13.11.16
   O2 + 2,3-dihydroxicinnamic acid => 2-Hydroxy-6-ketononatrienedioate + H+  (cytosol)
   Genes: mkn:MKAN_10215

22. 2-hydroxy-6-ketononotrienedioate hydrolase (rxn04604_c), EC 3.7.1.-, 3.7.1.14
   2-Hydroxy-6-ketononatrienedioate + H2O => Oxopent-4-enoate + H+ + Fumarate  (cytosol)
   Genes: lpil:LIP_0242 or mkn:MKAN_10225 or mxe:MYXE_10990 or tcu:Tcur_3522

23. Aminephen-Rxn.P (rxn19157_c), EC 1.4.3.21, 1.4.3.4, 1.4.3.6
   Phenethylamine + H2O + O2 => alpha-Tolualdehyde + NH3 + H2O2  (cytosol)
   Genes: noz:DMB37_36910 or mmc:Mmcs_1556 or mmae:MMARE11_32620 or mcx:BN42_41214

24. Caffeoyl-CoA O-methyltransferase (rxn33688_c), EC 2.1.1.104
   Caffeoyl-CoA + S-Adenosyl-L-methionine <=> Feruloyl-CoA + S-Adenosyl-homocysteine + H+  (cytosol)
   Genes: tco:Theco_1395 or opr:Ocepr_0065

25. N-Benzoylglycine amidohydrolase (rxn01037_c), EC 3.5.1.32
   Hippurate + H2O <=> Glycine + Benzoate  (cytosol)
   Genes: cser:CCO03_03485

26. trans-Cinnamate,NADH:oxygen oxidoreductase (2,3-hydroxylating) (rxn04598_c), EC 1.14.12.19
   NADH + O2 + H+ + (E)-Cinnamate => cis-3-(3-Carboxyethenyl)-3,5-cyclohexadiene-1,2-diol + NAD  (cytosol)
   Genes: myo:OEM_25310 or mkn:MKAN_19550 or sphr:BSY17_3468

27. (2E)-3-(Cis-5,6-Dihydroxycyclohexa-1,3-Dien-1-Yl)Prop-2-Enoate:Nad+ Oxidoreductase (rxn04600_c), EC 1.3.1.87
   NAD + cis-3-(3-Carboxyethenyl)-3,5-cyclohexadiene-1,2-diol => 2,3-dihydroxicinnamic acid + NADH + H+  (cytosol)
   Genes: mpa:MAP_2736

28. Phenylpropanoate:NAD+ delta2-oxidoreductase (rxn01610_c), EC 1.3.1.31
   NADH + H+ + (E)-Cinnamate <=> Phenylpropanoate + NAD  (cytosol)
   Genes: nth:Nther_1849 or doe:DENOEST_0777

29. 3-phenylpropanoate,NADH:oxygen oxidoreductase (2,3-hydroxylating) (rxn04597_c), EC 1.14.12.19
   Phenylpropanoate + NADH + O2 + H+ => cis-3-(3-carboxyethyl)-3,5-cyclohexadiene-1,2-diol + NAD  (cytosol)
   Genes: myo:OEM_25310 or mkn:MKAN_19550 or sphr:BSY17_3468

30. 3-(Cis-5,6-Dihydroxycyclohexa-1,3-Dien-1-Yl)Propanoate:Nad+ Oxidoreductase (rxn04599_c), EC 1.3.1.87
   NAD + cis-3-(3-carboxyethyl)-3,5-cyclohexadiene-1,2-diol => NADH + H+ + 2,3-Dihydroxyphenylpropanoate  (cytosol)
   Genes: mpa:MAP_2736

Genes: aalg:AREALGSMS7_02917, mee:DA075_29075, ams:AMIS_25570, psuu:Psuf_001480, nfa:NFA_41970, mfj:MFLOJ_50700, aoi:AORI_2881, dmr:Deima_3079, mhad:B586_12790, mid:MIP_03104, mhad:B586_18525, mti:MRGA423_23770, mtg:MRGA327_17340, mhad:B586_03625, dex:HWD60_13890, mit:OCO_27860, sdf:ACG33_12435, mkn:MKAN_16625, mkn:MKAN_07455, fal:FRAAL4766, mkn:MKAN_09340, mxe:MYXE_40140, mnv:MNVI_41780, mmi:MMAR_4758, mpa:MAP_1486c, mnv:MNVI_45510, mav:MAV_3307, mcx:BN42_20789, mtu:Rv0456c, mhad:B586_12445, myo:OEM_14500, mcz:BN45_51058, mkn:MKAN_10305, mhad:B586_05760, mavi:RC58_16325, mfj:MFLOJ_26370, mcv:BN43_30205, stri:C7M71_000520, mcht:MCHIJ_42380, mmi:MMAR_1002, mfj:MFLOJ_41210, mmae:MMARE11_48490, mhad:B586_08640, mli:MULP_04610, mkn:MKAN_09930, mkn:MKAN_08175, mtu:Rv2831, mcx:BN42_90296, myo:OEM_37940, mchi:AN480_21285, mpa:MAP_2646c, mkn:MKAN_09965, mit:OCO_07240, mcz:BN45_51178, mtu:Rv1715, mmi:MMAR_0793, blat:WK25_04855, bgl:bglu_1g08560, acry:AC20117_04480, mkn:MKAN_10220, roo:G5S37_12710, lpil:LIP_0242, mkn:MKAN_10225, mxe:MYXE_10990, tcu:Tcur_3522, noz:DMB37_36910, mmc:Mmcs_1556, mmae:MMARE11_32620, mcx:BN42_41214, tco:Theco_1395, opr:Ocepr_0065, dwd:DSCW_47150, ccro:CMC5_017730, sacg:FDZ84_16340, mnv:MNVI_12170, mcx:BN42_40883, mtu:Rv2363, lagg:B0E33_10030, mnv:MNVI_08360, mshg:MSG_04336, mkn:MKAN_06715, ccro:CMC5_083220, siw:GH266_22775, npn:JI59_20045, kqi:F1D05_35305, dsw:QR90_10495, mkn:MKAN_01265, mye:AB431_00465, deu:DBW_2245, cser:CCO03_03485, myo:OEM_25310, mkn:MKAN_19550, sphr:BSY17_3468, azd:CDA09_15515, nth:Nther_1849, doe:DENOEST_0777, mkn:MKAN_11835, mcx:BN42_50147, mkn:MKAN_10215, mpa:MAP_2736, mshg:MSG_04521